Protoporphyrin-IX biosynthesis in Moorena producens 3L

Class: Porphyrin-containing compound metabolism. Proteins placed by automatic annotation (unreviewed entries).

Sub-pathway: 5-aminolevulinate from L-glutamyl-tRNA(Glu)
Step 1 of 2: glutamyl-tRNA reductase (EC 1.2.1.70). Genes: hemA (LYNGBM3L_55570, F4XQZ2)
  (S)-4-amino-5-oxopentanoate + tRNA(Glu) + NADP(+) = L-glutamyl-tRNA(Glu) + NADPH + H(+) [RHEA:12344]
Step 2 of 2: glutamate-1-semialdehyde 2,1-aminomutase (EC 5.4.3.8). Genes: hemL (LYNGBM3L_14960, F4XLH6)
  (S)-4-amino-5-oxopentanoate = 5-aminolevulinate [RHEA:14265]

Sub-pathway: coproporphyrinogen-III from 5-aminolevulinate
Step 1 of 4: porphobilinogen synthase (EC 4.2.1.24). Genes: LYNGBM3L_21730 (F4XMB3)
  2 5-aminolevulinate = porphobilinogen + 2 H2O + H(+) [RHEA:24064]
Step 4 of 4: uroporphyrinogen decarboxylase (EC 4.1.1.37). Genes: hemE (LYNGBM3L_09030, F4XKI2)
  uroporphyrinogen III + 4 H(+) = coproporphyrinogen III + 4 CO2 [RHEA:19865]

Sub-pathway: protoporphyrinogen-IX from coproporphyrinogen-III (O2 route)
Step 1 of 1: coproporphyrinogen oxidase (EC 1.3.3.3). Genes: hemF (LYNGBM3L_04180, F4XJ04)
  coproporphyrinogen III + O2 + 2 H(+) = protoporphyrinogen IX + 2 CO2 + 2 H2O [RHEA:18257]

Sub-pathway: protoporphyrin-IX from protoporphyrinogen-IX
Step 1 of 1. Genes: LYNGBM3L_14350 (F4XLB1)
  protoporphyrinogen IX + 3 A = protoporphyrin IX + 3 AH2 [RHEA:62000]
